Ethanolamine degradation in Paenirhodobacter hankyongi

Class: Amine and polyamine degradation. Proteins placed by automatic annotation (unreviewed entries).

Member: ethanolamine ammonia-lyase (EC 4.3.1.7). Genes: eutB (DYS74_18315, A0A421BIT3), eutC (DYS74_18310, A0A421BIV9)
  ethanolamine = acetaldehyde + NH4(+) [RHEA:15313]
